Organism: Centropus bengalensis. Proteins placed by automatic annotation (unreviewed entries).

Member: glycogen(starch) synthase (EC 2.4.1.11). Genes: Gys2 (CENBEN_R11743, A0A852LXN2)
  [(1->4)-alpha-D-glucosyl](n) + UDP-alpha-D-glucose = [(1->4)-alpha-D-glucosyl](n+1) + UDP + H(+) [RHEA:18549]
Member: UTP--glucose-1-phosphate uridylyltransferase (EC 2.7.7.9). Genes: Ugp2 (CENBEN_R12922, A0A852LLN2)
  alpha-D-glucose 1-phosphate + UTP + H(+) = UDP-alpha-D-glucose + diphosphate [RHEA:19889]

Pathway: glycogen biosynthesis (glycan biosynthesis) in Centropus bengalensis.
